Organism: Pseudomonas taeanensis MS-3. Proteins placed by automatic annotation (unreviewed entries).

Sub-pathway: S-adenosyl-L-methionine from L-methionine
Step 1 of 1: methionine adenosyltransferase (EC 2.5.1.6). Genes: metK (TMS3_0101085, A0A0A1YKY5)
  L-methionine + ATP + H2O = S-adenosyl-L-methionine + phosphate + diphosphate [RHEA:21080]

Pathway: S-adenosyl-L-methionine biosynthesis (amino-acid biosynthesis) in Pseudomonas taeanensis MS-3.
